Ribosome - Anopheles albimanus
KEGG pathway aali03010
Organism: Anopheles albimanus (Eukaryotes > Animals > Insects > Diptera)
Projected from a reference pathway through KEGG orthologs, so not all of it need apply to this organism.
Class: Genetic Information Processing > Translation

[Genes]
  mRpS2 (118462747): 28S ribosomal protein S2, mitochondrial-like isoform X1 [K02967]
  mRpS5 (118457718): 28S ribosomal protein S5, mitochondrial-like [K02988]
  mRpS6 (118459876): probable 28S ribosomal protein S6, mitochondrial [K02990]
  mRpS7 (118456463): 28S ribosomal protein S7, mitochondrial-like [K02992]
  mRpS9 (118461485): 28S ribosomal protein S9, mitochondrial-like [K02996]
  mRpS10 (118467063): 28S ribosomal protein S10, mitochondrial-like [K02946]
  mRpS11 (118461334): 28S ribosomal protein S11, mitochondrial-like [K02948]
  118468807: 40S ribosomal protein S12, mitochondrial-like [K02950]
  mRpS14 (118462529): 28S ribosomal protein S14, mitochondrial-like [K02954]
  bonsai (118467336): 28S ribosomal protein S15, mitochondrial-like [K02956]
  mRpS16 (118467375): probable 28S ribosomal protein S16, mitochondrial [K02959]
  mRpS17 (118466293): 28S ribosomal protein S17, mitochondrial-like [K02961]
  mRpS18C (118468994): 28S ribosomal protein S18c, mitochondrial-like [K02963]
  mRpS18A (118459985): 28S ribosomal protein S18a, mitochondrial-like [K02963]
  mRpS21 (118458680): 28S ribosomal protein S21, mitochondrial-like [K02970]
  RpS2 (118457791): 40S ribosomal protein S2-like [K02981]
  RpS3 (118457262): 40S ribosomal protein S3-like [K02985]
  RpS3A (118460491): 40S ribosomal protein S3a [K02984]
  RpS4 (118464808): 40S ribosomal protein S4-like [K02987]
  118459780: 40S ribosomal protein S5 [K02989]
  RpS6 (118461832): 40S ribosomal protein S6-like [K02991]
  RpS7 (118463881): 40S ribosomal protein S7 [K02993]
  RpS8 (118459896): 40S ribosomal protein S8-like [K02995]
  RpS9 (118463273): 40S ribosomal protein S9 [K02997]
  118463401: 40S ribosomal protein S10b-like [K02947]
  RpS10b (118461263): 40S ribosomal protein S10b-like [K02947]
  RpS11 (118457451): 40S ribosomal protein S11 [K02949]
  RpS12 (118465995): 40S ribosomal protein S12 [K02951]
  RpS13 (118467096): 40S ribosomal protein S13 [K02953]
  118464386: 40S ribosomal protein S14b [K02955]
  118456408: 40S ribosomal protein S14b [K02955]
  RpS15 (118456954): 40S ribosomal protein S15-like [K02958]
  118463552: 40S ribosomal protein S15Aa [K02957]
  RpS16 (118464221): 40S ribosomal protein S16 [K02960]
  RpS17 (118467611): 40S ribosomal protein S17 [K02962]
  RpS18 (118463609): 40S ribosomal protein S18 [K02964]
  RpS19a (118463452): 40S ribosomal protein S19a-like isoform X1 [K02966]
  RpS20 (118465058): 40S ribosomal protein S20-like [K02969]
  RpS21 (118459402): 40S ribosomal protein S21 [K02971]
  RpS23 (118460788): 40S ribosomal protein S23 [K02973]
  RpS24 (118463066): 40S ribosomal protein S24-like [K02974]
  RpS25 (118457221): 40S ribosomal protein S25 [K02975]
  RpS26 (118465566): 40S ribosomal protein S26 [K02976]
  RpS27 (118466816): 40S ribosomal protein S27 [K02978]
  RpS27A (118457675): ubiquitin-40S ribosomal protein S27a [K02977]
  RpS28b (118457833): 40S ribosomal protein S28 [K02979]
  RpS29 (118458766): 40S ribosomal protein S29 [K02980]
  RpS30 (118464402): uncharacterized protein LOC118464402 [K02983]
  118458959: uncharacterized protein LOC118458959 [K02983]
  sta (118463572): 40S ribosomal protein SA-like [K02998]
  mRpL1 (118456785): 50S ribosomal protein L1-like [K02863]
  mRpL2 (118463400): 39S ribosomal protein L2, mitochondrial-like [K02886]
  118457091: 39S ribosomal protein L3, mitochondrial-like [K02906]
  118459634: 39S ribosomal protein L3, mitochondrial-like [K02906]
  mRpL4 (118459761): 39S ribosomal protein L4, mitochondrial-like [K02926]
  mRpL12 (118464421): 39S ribosomal protein L12, mitochondrial-like [K02935]
  mRpL9 (118463613): 39S ribosomal protein L9, mitochondrial-like [K02939]
  mRpL10 (118460010): 39S ribosomal protein L10, mitochondrial-like [K02864]
  mRpL11 (118458979): 39S ribosomal protein L11, mitochondrial-like [K02867]
  mRpL13 (118468478): 39S ribosomal protein L13, mitochondrial-like [K02871]
  mRpL14 (118466384): 39S ribosomal protein L14, mitochondrial-like [K02874]
  mRpL15 (118462778): 39S ribosomal protein L15, mitochondrial-like [K02876]
  mRpL16 (118464854): 39S ribosomal protein L16, mitochondrial-like [K02878]
  mRpL17 (118458890): 39S ribosomal protein L17, mitochondrial-like [K02879]
  mRpL18 (118466374): 39S ribosomal protein L18, mitochondrial-like [K02881]
  mRpL19 (118461528): 39S ribosomal protein L19, mitochondrial-like [K02884]
  mRpL20 (118460962): 39S ribosomal protein L20, mitochondrial-like [K02887]
  mRpL21 (118464023): 39S ribosomal protein L21, mitochondrial-like [K02888]
  mRpL22 (118465641): 39S ribosomal protein L22, mitochondrial-like [K02890]
  mRpL23 (118466717): probable 39S ribosomal protein L23, mitochondrial [K02892]
  mRpL24 (118462054): probable 39S ribosomal protein L24, mitochondrial [K02895]
  mRpL27 (118461385): 50S ribosomal protein L27-like [K02899]
  mRpL28 (118461447): 39S ribosomal protein L28, mitochondrial-like [K02902]
  mRpL30 (118467835): 39S ribosomal protein L30, mitochondrial-like [K02907]
  mRpL32 (118456205): 39S ribosomal protein L32, mitochondrial-like [K02911]
  mRpL33 (118468502): 39S ribosomal protein L33, mitochondrial [K02913]
  mRpL34 (118461833): 39S ribosomal protein L34, mitochondrial-like [K02914]
  mRpL35 (118465686): 39S ribosomal protein L35, mitochondrial-like [K02916]
  RpL3 (118459975): 60S ribosomal protein L3 [K02925]
  RpL4 (118459499): 60S ribosomal protein L4-like [K02930]
  RpL5 (118456318): 60S ribosomal protein L5 [K02932]
  RpL6 (118457261): 60S ribosomal protein L6-like [K02934]
  RpL7-like (118457792): 60S ribosomal protein L7-like [K02937]
  RpL7 (118460632): 60S ribosomal protein L7-like [K02937]
  RpL7A (118467509): 60S ribosomal protein L7a-like [K02936]
  RpL8 (118466396): 60S ribosomal protein L8 [K02938]
  RpL9 (118456174): 60S ribosomal protein L9-like [K02940]
  RpL10 (118460121): 60S ribosomal protein L10 [K02866]
  RpL10Ab (118466540): 60S ribosomal protein L10a [K02865]
  RpL11 (118464630): 60S ribosomal protein L11-like [K02868]
  RpL12 (118457113): 60S ribosomal protein L12-like [K02870]
  RpL13 (118457377): 60S ribosomal protein L13-like [K02873]
  RpL13A (118456700): 60S ribosomal protein L13a-like [K02872]
  RpL14 (118463169): 60S ribosomal protein L14-like [K02875]
  RpL15 (118464240): 60S ribosomal protein L15 [K02877]
  RpL17 (118461318): 60S ribosomal protein L17 [K02880]
  RpL18 (118463158): 60S ribosomal protein L18 isoform X1 [K02883]
  RpL18A (118465973): 60S ribosomal protein L18a-like [K02882]
  RpL19 (118466121): 60S ribosomal protein L19 [K02885]
  RpL21 (118464159): 60S ribosomal protein L21-like [K02889]
  RpL22 (118464812): 60S ribosomal protein L22-like [K02891]
  RpL23 (118469039): 60S ribosomal protein L23 [K02894]
  RpL24 (118456470): 60S ribosomal protein L24-like [K02896]
  RpL24-like (118460787): probable ribosome biogenesis protein RLP24 [K02896]
  118461384: 60S ribosomal protein L26-like isoform X1 [K02898]
  RpL27 (118467546): 60S ribosomal protein L27-like [K02901]
  RpL27A (118465082): 60S ribosomal protein L27a-like [K02900]
  RpL28 (118466783): 60S ribosomal protein L28-like [K02903]
  RpL29 (118462580): 60S ribosomal protein L29-like [K02905]
  RpL30 (118461806): 60S ribosomal protein L30 [K02908]
  RpL31 (118462759): 60S ribosomal protein L31 [K02910]
  RpL32 (118457443): 60S ribosomal protein L32 [K02912]
  118457397: 60S ribosomal protein L34-like [K02915]
  RpL35 (118462005): 60S ribosomal protein L35-like [K02918]
  RpL35A (118461135): 60S ribosomal protein L35a-like [K02917]
  RpL36 (118459800): 60S ribosomal protein L36-like [K02920]
  RpL37a (118458727): probable 60S ribosomal protein L37-A [K02922]
  RpL37A (118461000): 60S ribosomal protein L37a [K02921]
  RpL38 (118460076): 60S ribosomal protein L38 [K02923]
  RpL39 (118464947): 60S ribosomal protein L39 [K02924]
  RpL40 (118459602): ubiquitin-60S ribosomal protein L40 [K02927]
  RpL36A (118458763): 60S ribosomal protein L44 [K02929]
  RpLP0 (118461047): 60S acidic ribosomal protein P0 [K02941]
  RpLP1 (118461019): 60S acidic ribosomal protein P1-like [K02942]
  RpLP2 (118458198): 60S acidic ribosomal protein P2-like [K02943]
  118468194: large subunit ribosomal RNA [K01982]
  118468195: large subunit ribosomal RNA [K01982]
